Glycolysis in Anaeromyxobacter diazotrophicus

Class: Carbohydrate degradation. Proteins placed by automatic annotation (unreviewed entries).

Sub-pathway: D-glyceraldehyde 3-phosphate and glycerone phosphate from D-glucose
Step 2 of 4: glucose-6-phosphate isomerase (EC 5.3.1.9). Genes: pgi (AMYX_22170, A0A7I9VM48)
  alpha-D-glucose 6-phosphate = beta-D-fructose 6-phosphate [RHEA:11816]

Sub-pathway: D-glyceraldehyde 3-phosphate from glycerone phosphate
Step 1 of 1: triose-phosphate isomerase (EC 5.3.1.1). Genes: tpiA (AMYX_19530, A0A7I9VLC3)
  D-glyceraldehyde 3-phosphate = dihydroxyacetone phosphate [RHEA:18585]

Sub-pathway: pyruvate from D-glyceraldehyde 3-phosphate
Step 2 of 5: phosphoglycerate kinase (EC 2.7.2.3). Genes: pgk (AMYX_19520, A0A7I9VLE0)
  (2R)-3-phosphoglycerate + ATP = (2R)-3-phospho-glyceroyl phosphate + ADP [RHEA:14801]
Step 3 of 5: phosphoglycerate mutase (2,3-diphosphoglycerate-dependent) (EC 5.4.2.11); phosphoglycerate mutase (2,3-diphosphoglycerate-independent) (EC 5.4.2.12). Genes: gpmI (AMYX_42410, A0A7I9VTL3)
  (2R)-2-phosphoglycerate = (2R)-3-phosphoglycerate [RHEA:15901]
Step 4 of 5: phosphopyruvate hydratase (EC 4.2.1.11). Genes: eno (AMYX_20740, A0A7I9VLP5)
  (2R)-2-phosphoglycerate = phosphoenolpyruvate + H2O [RHEA:10164]
Step 5 of 5: pyruvate kinase (EC 2.7.1.40). Genes: AMYX_23220 (A0A7I9VMF9)
  pyruvate + ATP = phosphoenolpyruvate + ADP + H(+) [RHEA:18157]

Not placed at a step:
Other members. Genes: AMYX_28870 (A0A7I9VP07)
